Pathway: Tyrosine metabolism - Candidatus Thiothrix anitrata
KEGG pathway tani00350
Organism: Candidatus Thiothrix anitrata (Prokaryotes > Bacteria > other Gammaproteobacteria > Thiothrix)
Projected from a reference pathway through KEGG orthologs, so not all of it need apply to this organism.
Class: Metabolism > Amino acid metabolism

Reactions
- L-Tyrosine <=> 3-(4-Hydroxyphenyl)pyruvate. L-Tyrosine + 2-Oxoglutarate <=> 3-(4-Hydroxyphenyl)pyruvate + L-Glutamate (R00734, EC 2.6.1.1, 2.6.1.9). Catalysed by aspartate aminotransferase: J8380_10410; histidinol-phosphate aminotransferase: J8380_16160, J8380_16435.
- Succinate semialdehyde => Succinate. Succinate semialdehyde + NAD+ + H2O <=> Succinate + NADH + H+ (R00713, EC 1.2.1.16). Catalysed by succinate-semialdehyde dehydrogenase / glutarate-semialdehyde dehydrogenase: J8380_09395.
- Succinate semialdehyde => Succinate. Succinate semialdehyde + NADP+ + H2O <=> Succinate + NADPH + H+ (R00714, EC 1.2.1.16, 1.2.1.79). Catalysed by succinate-semialdehyde dehydrogenase / glutarate-semialdehyde dehydrogenase: J8380_09395.
